Styrene degradation - Microcystis viridis
KEGG pathway mvz00643
Organism: Microcystis viridis (Prokaryotes > Bacteria > Cyanobacteriota > Microcystis)
Derived from the reference map by orthology, which does not show that the pathway is active here.
Class: Metabolism > Xenobiotics biodegradation and metabolism

Reactions
- Acrylamide => Acrylic acid. Acrylic acid + Ammonia <=> Acrylamide + H2O (R05551, EC 3.5.1.4). Catalysed by amidase: myaer102_19710.
- 2-Phenylacetamide => Phenylacetic acid. 2-Phenylacetamide + H2O <=> Phenylacetic acid + Ammonia (R02540, EC 3.5.1.4). Catalysed by amidase: myaer102_19710.
